Betaine biosynthesis via choline pathway in Eudyptes sclateri

Class: Amine and polyamine biosynthesis. Proteins placed by automatic annotation (unreviewed entries).

Sub-pathway: betaine aldehyde from choline (cytochrome c reductase route)
Step 1 of 1: choline dehydrogenase (EC 1.1.99.1). Genes: Chdh (FQV14_0011420, A0A8J4JKU3)
  choline + A = betaine aldehyde + AH2 [RHEA:17433]
